# Acarbose and validamycin biosynthesis - Bradyrhizobium guangzhouense
KEGG pathway bgz00525
Organism: Bradyrhizobium guangzhouense (Prokaryotes > Bacteria > Alphaproteobacteria > Bradyrhizobium)
Derived from the reference map by orthology, which does not show that the pathway is active here.
Only part of this genome's gene assignments is listed here.
Class: Metabolism > Biosynthesis of other secondary metabolites

## Reactions
- D-Glucose 1-phosphate => dTDP-glucose. dTTP + D-Glucose 1-phosphate <=> Diphosphate + dTDP-glucose (R02328, EC 2.7.7.24). Catalysed by glucose-1-phosphate thymidylyltransferase: rfbA (XH91_11575).
- dTDP-glucose => dTDP-4-oxo-6-deoxy-D-glucose. dTDP-glucose <=> dTDP-4-oxo-6-deoxy-D-glucose + H2O (R06513, EC 4.2.1.46). Catalysed by dTDP-glucose 4,6-dehydratase: rfbB (XH91_11610).
